AMP biosynthesis via de novo pathway in Collinsella acetigenes

Class: Purine metabolism. Proteins placed by automatic annotation (unreviewed entries).

Sub-pathway: AMP from IMP
Step 1 of 2: adenylosuccinate synthase (EC 6.3.4.4). Genes: purA (HF320_07440, A0A7X9UCZ1)
  IMP + L-aspartate + GTP = N(6)-(1,2-dicarboxyethyl)-AMP + GDP + phosphate + 2 H(+) [RHEA:15753]
Step 2 of 2: adenylosuccinate lyase (EC 4.3.2.2). Genes: HF320_00175 (A0A7X9UA49)
  (2S)-2-[5-amino-1-(5-phospho-beta-D-ribosyl)imidazole-4-carboxamido]succinate = 5-amino-1-(5-phospho-beta-D-ribosyl)imidazole-4-carboxamide + fumarate [RHEA:23920]
  N(6)-(1,2-dicarboxyethyl)-AMP = fumarate + AMP [RHEA:16853]
